A KEGG organism pathway
Organism: Bacillus altitudinis (Prokaryotes > Bacteria > Bacilli > Bacillus)
Genes are placed on KEGG's reference pathway by orthology. The organism may not use every step.

Reactions
Digalactosylceramide => Galactosylceramide. Digalactosylceramide + H2O <=> Galactosylceramide + D-Galactose (R04019, EC 3.2.1.22). Catalysed by alpha-galactosidase: CFN77_09470.
alpha-D-Galactosyl-(1->4)-beta-D-galactosyl-(1->4)-beta-D-glucosyl-(1<->1)-ceramide => Lactosylceramide. alpha-D-Galactosyl-(1->4)-beta-D-galactosyl-(1->4)-beta-D-glucosyl-(1<->1)-ceramide + H2O <=> D-Galactose + Lactosylceramide (R03618, EC 3.2.1.22). Catalysed by alpha-galactosidase: CFN77_09470.

The pathway described above: Sphingolipid metabolism - Bacillus altitudinis
KEGG pathway balt00600
Class: Metabolism > Lipid metabolism
